MapMan bin: Lipid metabolism > phytosterol biosynthesis > plant sterol pathway > sterol C-24 methyltransferase
Species: Setaria viridis
Database: MapMan bin assignment (PLAZA 5.0)
Identifier: 5.5.1.1
Parent bin: Lipid metabolism > phytosterol biosynthesis > plant sterol pathway

Genes assigned to this bin (4):
- LOC117834191 (cycloartenol-C-24-methyltransferase 1)
- LOC117866533 (cycloartenol-C-24-methyltransferase 1)
- LOC117839479 (24-methylenesterol C-methyltransferase 2)
- LOC117845345 (cycloartenol-C-24-methyltransferase 1)
